A KEGG organism pathway
Organism: Bergeyella porcorum (Prokaryotes > Bacteria > Bacteroidota > Bergeyella)
The steps and any description are KEGG's general ones. This genome's genes are matched to them by orthology.

Reaction sequence 1 (genes listed for only part of it)
1) L-Histidine => Urocanate. L-Histidine <=> Urocanate + Ammonia (R01168, EC 4.3.1.3). Catalysed by histidine ammonia-lyase: hutH (BPO_2386).
2) Urocanate => 4-Imidazolone-5-propanoate. 4-Imidazolone-5-propanoate <=> Urocanate + H2O (R02914, EC 4.2.1.49). Catalysed by urocanate hydratase: hutU (BPO_2415).
3) 4-Imidazolone-5-propanoate => N-Formimino-L-glutamate. 4-Imidazolone-5-propanoate + H2O <=> N-Formimino-L-glutamate (R02288, EC 3.5.2.7). Catalysed by imidazolonepropionase: hutI (BPO_2013).
4) N-Formimino-L-glutamate => N-Formyl-L-glutamate. Reaction R02286. No gene is listed for this step.
5) N-Formyl-L-glutamate => L-Glutamate. Reaction R00525. No gene is listed for this step.
- Alternative to steps 4-5: N-Formimino-L-glutamate => L-Glutamate. N-Formimino-L-glutamate + H2O <=> L-Glutamate + Formamide (R02285, EC 3.5.3.8). Catalysed by formiminoglutamase: hutG (BPO_2014).

The pathway described above: Histidine metabolism - Bergeyella porcorum
KEGG pathway bpor00340
Class: Metabolism > Amino acid metabolism

Modules complete in this genome
- Histidine degradation, histidine => N-formiminoglutamate => glutamate (M00045)
